NADH repair (prokaryotes)

Organism: Synechococcus sp. PCC 11901
Source: CyanoCyc_PCC11901 (gene list; steps from MetaCyc) (computationally predicted pathway/genome database)

Identifier: PWY-6938-1
Pathway class: Generation of Precursor Metabolites and Energy
Expected taxonomic range: Archaea; Bacteria
Key reactions: (S)-NADHX dehydratase

Steps:
1. NADH + H2O => (R)-NADHX (RXN-12754; spontaneous)
2. (R)-NADHX => (S)-NADHX (EC 5.1.99.6; RXN-12752)
3. NADH + H2O => (S)-NADHX (RXN-12753; spontaneous)
4. (S)-NADHX + ADP => H+ + NADH + AMP + phosphate (EC 4.2.1.136; RXN0-6727)
   follows step 2

Genes (1): FEK30_RS07320
